# Methane metabolism - Desulfosarcina widdelii
KEGG pathway dwd00680
Organism: Desulfosarcina widdelii (Prokaryotes > Bacteria > Thermodesulfobacteriota > Desulfosarcina)
Projected from a reference pathway through KEGG orthologs, so not all of it need apply to this organism.
Class: Metabolism > Energy metabolism

Methane is metabolized principally by methanotrophs and methanogens in the global carbon cycle. Methanotrophs consume methane as the only source of carbon, while methanogens produce methane as a metabolic byproduct. Methylotrophs, which are microorganisms that can obtain energy for growth by oxidizing one-carbon compounds, such as methanol and methane, are situated between methanotrophs and methanogens. Methanogens can obtain energy for growth by converting a limited number of substrates to methane under anaerobic conditions. Three types of methanogenic pathways are known: CO2 to methane, methanol to methane, and acetate to methane. Methanogens use 2-mercaptoethanesulfonate (CoM; coenzyme M) as the terminal methyl carrier in methanogenesis and have four enzymes for CoM biosynthesis. Coenzyme B-Coenzyme M heterodisulfide reductase (Hdr), requiring for the final reaction steps of methanogenic pathway, is divided into two types: cytoplasmic HdrABC in most methanogens and membrane-bound HdrED in Methanosarcina species. In methanotrophs and methyltrophs methane is oxidized to form formaldehyde, which is at the diverging point for further oxidation to CO2 for energy source and assimilation for biosynthesis. There are three pathways that convert formaldehyde to C2 or C3 compounds: serine pathway, ribulose monophosphate pathway, and xylulose monophosphate pathway. The first two pathways are found in prokaryotes and the third is found in yeast. As a special case of methylotrophs, various amines can be used as carbon sources in trimethylamine metabolism.

[Serine biosynthesis, glycerate-3P => serine (module M00020, complete in this genome)]
Step 1: 3-Phospho-D-glycerate => 3-Phosphonooxypyruvate. 3-Phospho-D-glycerate + NAD+ <=> 3-Phosphonooxypyruvate + NADH + H+ (R01513, EC 1.1.1.95). Catalysed by D-3-phosphoglycerate dehydrogenase / 2-oxoglutarate reductase: serA_1 (DSCW_10590), serA_2 (DSCW_24210).
Step 2: 3-Phosphonooxypyruvate => O-Phospho-L-serine. O-Phospho-L-serine + 2-Oxoglutarate <=> 3-Phosphonooxypyruvate + L-Glutamate (R04173, EC 2.6.1.52). Catalysed by phosphoserine aminotransferase: serC (DSCW_25710).
Step 3: O-Phospho-L-serine => L-Serine. O-Phospho-L-serine + H2O <=> L-Serine + Orthophosphate (R00582, EC 3.1.3.3). Catalysed by phosphoserine / homoserine phosphotransferase: thrH (DSCW_20540).

[Formaldehyde assimilation, ribulose monophosphate pathway (module M00345, partly present)]
Step 1: D-Ribulose 5-phosphate + Formaldehyde => D-arabino-Hex-3-ulose 6-phosphate. Reaction R05338. No gene is listed for this step.
Step 2: D-arabino-Hex-3-ulose 6-phosphate => D-Fructose 6-phosphate. Reaction R05339. No gene is listed for this step.
Step 3: D-Fructose 6-phosphate => D-Fructose 1,6-bisphosphate. ATP + D-Fructose 6-phosphate <=> ADP + D-Fructose 1,6-bisphosphate (R00756, EC 2.7.1.11). Catalysed by 6-phosphofructokinase 1: pfkA (DSCW_15370); ATP-dependent phosphofructokinase / diphosphate-dependent phosphofructokinase: pfk-2 (DSCW_57610).
Step 4: D-Fructose 1,6-bisphosphate <=> D-Glyceraldehyde 3-phosphate. D-Fructose 1,6-bisphosphate <=> Glycerone phosphate + D-Glyceraldehyde 3-phosphate (R01068, EC 4.1.2.13). Catalysed by fructose 1,6-bisphosphate aldolase/phosphatase: DSCW_57600; fructose-bisphosphate aldolase, class II: DSCW_15410.

[Further reactions]
Glycine => L-Serine. 5,10-Methylenetetrahydrofolate + Glycine + H2O <=> Tetrahydrofolate + L-Serine (R00945, EC 2.1.2.1). Catalysed by glycine hydroxymethyltransferase: glyA_1 (DSCW_38390), glyA_2 (DSCW_55180).
L-Serine => Hydroxypyruvate. L-Serine + Glyoxylate <=> Hydroxypyruvate + Glycine (R00588, EC 2.6.1.45). Catalysed by alanine-glyoxylate transaminase / serine-glyoxylate transaminase / serine-pyruvate transaminase: DSCW_64540.
2-Phospho-D-glycerate <=> Phosphoenolpyruvate. 2-Phospho-D-glycerate <=> Phosphoenolpyruvate + H2O (R00658, EC 4.2.1.11). Catalysed by enolase 1/2/3: eno (DSCW_25240).
Oxaloacetate => (S)-Malate. (S)-Malate + NAD+ <=> Oxaloacetate + NADH + H+ (R00342, EC 1.1.1.37). Catalysed by malate dehydrogenase: mdh (DSCW_09970).
CO2 => Formylmethanofuran. Formylmethanofuran + 2 Oxidized ferredoxin + H2O <=> Methanofuran + 2 Reduced ferredoxin + CO2 + 2 H+ (R03015, EC 1.2.7.12). Catalysed by formylmethanofuran dehydrogenase subunit E: DSCW_27200.
Coenzyme M 7-mercaptoheptanoylthreonine-phosphate heterodisulfide => Coenzyme B + Coenzyme M. Coenzyme B + Coenzyme M + 2 Oxidized ferredoxin <=> Coenzyme M 7-mercaptoheptanoylthreonine-phosphate heterodisulfide + 2 Reduced ferredoxin + 2 H+ (R11931, EC 1.8.7.3). Catalysed by heterodisulfide reductase subunit A2: DSCW_18810, DSCW_21280, DSCW_21290, hdrA (DSCW_36770), DSCW_39780, DSCW_42040, DSCW_42530, DSCW_47530, DSCW_57110, DSCW_61110, DSCW_61140, DSCW_66240; heterodisulfide reductase subunit B2: DSCW_61090; heterodisulfide reductase subunit C2: DSCW_42550, DSCW_61100.
Coenzyme M 7-mercaptoheptanoylthreonine-phosphate heterodisulfide => Coenzyme B + Coenzyme M. Coenzyme B + Coenzyme M + 2 Coenzyme F420 + 2 Reduced ferredoxin + 2 H+ <=> Coenzyme M 7-mercaptoheptanoylthreonine-phosphate heterodisulfide + 2 Reduced coenzyme F420 + 2 Oxidized ferredoxin (R11928, EC 1.8.98.4). Catalysed by heterodisulfide reductase subunit A2: DSCW_18810, DSCW_21280, DSCW_21290, hdrA, DSCW_39780, DSCW_42040, DSCW_42530, DSCW_47530, DSCW_57110, DSCW_61110, DSCW_61140, DSCW_66240; heterodisulfide reductase subunit B2: DSCW_61090; heterodisulfide reductase subunit C2: DSCW_42550, DSCW_61100.
Coenzyme M 7-mercaptoheptanoylthreonine-phosphate heterodisulfide => Coenzyme B + Coenzyme M. Coenzyme B + Coenzyme M + 2 Reduced ferredoxin + 2 H+ <=> Coenzyme M 7-mercaptoheptanoylthreonine-phosphate heterodisulfide + 2 Oxidized ferredoxin + 2 Hydrogen (R11943, EC 1.8.98.5). Catalysed by heterodisulfide reductase subunit A2: DSCW_18810, DSCW_21280, DSCW_21290, hdrA, DSCW_39780, DSCW_42040, DSCW_42530, DSCW_47530, DSCW_57110, DSCW_61110, DSCW_61140, DSCW_66240; heterodisulfide reductase subunit B2: DSCW_61090; heterodisulfide reductase subunit C2: DSCW_42550, DSCW_61100; F420-non-reducing hydrogenase large subunit: DSCW_36800, DSCW_39820; F420-non-reducing hydrogenase iron-sulfur subunit: DSCW_18820, DSCW_21270, DSCW_27330, DSCW_36780, DSCW_39790, DSCW_42510, hdrG_1 (DSCW_47540), hdrG_2 (DSCW_61130), DSCW_66250; F420-non-reducing hydrogenase small subunit: DSCW_36790, DSCW_39810.
Coenzyme M 7-mercaptoheptanoylthreonine-phosphate heterodisulfide => Coenzyme B + Coenzyme M. Coenzyme B + Coenzyme M + 2 Reduced ferredoxin + 2 CO2 + 2 H+ <=> Coenzyme M 7-mercaptoheptanoylthreonine-phosphate heterodisulfide + 2 Oxidized ferredoxin + 2 Formate (R11944, EC 1.8.98.6). Catalysed by heterodisulfide reductase subunit A2: DSCW_18810, DSCW_21280, DSCW_21290, hdrA, DSCW_39780, DSCW_42040, DSCW_42530, DSCW_47530, DSCW_57110, DSCW_61110, DSCW_61140, DSCW_66240; heterodisulfide reductase subunit B2: DSCW_61090; heterodisulfide reductase subunit C2: DSCW_42550, DSCW_61100; F420-non-reducing hydrogenase iron-sulfur subunit: DSCW_18820, DSCW_21270, DSCW_27330, DSCW_36780, DSCW_39790, DSCW_42510, hdrG_1, hdrG_2, DSCW_66250; formate dehydrogenase (coenzyme F420) alpha subunit: DSCW_21250.
Acetate <=> Acetyl phosphate. ATP + Acetate <=> ADP + Acetyl phosphate (R00315, EC 2.7.2.1). Catalysed by acetate kinase: ackA (DSCW_25980).
Acetate <=> Acetyl-CoA. ATP + Acetate + CoA <=> AMP + Diphosphate + Acetyl-CoA (R00235, EC 6.2.1.1). Catalysed by acetyl-CoA synthetase: acsA_1 (DSCW_00440), acs (DSCW_09890), DSCW_17450, DSCW_20350, acsA_2 (DSCW_20370), acsA_3 (DSCW_49550), DSCW_52520.
Acetyl-CoA => 5-Methyl-5,6,7,8-tetrahydromethanopterin. Acetyl-CoA + 5,6,7,8-Tetrahydromethanopterin <=> CoA + 5-Methyl-5,6,7,8-tetrahydromethanopterin + CO (R09096). Catalysed by acetyl-CoA decarbonylase/synthase, CODH/ACS complex subunit delta: DSCW_28510; acetyl-CoA decarbonylase/synthase, CODH/ACS complex subunit gamma: DSCW_28540.
(5-Formylfuran-3-yl)methyl phosphate => [5-(Aminomethyl)furan-3-yl]methyl phosphate. (5-Formylfuran-3-yl)methyl phosphate + L-Alanine <=> [5-(Aminomethyl)furan-3-yl]methyl phosphate + Pyruvate (R11038, EC 2.6.1.108). Catalysed by (5-formylfuran-3-yl)methyl phosphate transaminase: DSCW_41700.
(2R)-3-Sulfolactate => 3-Sulfopyruvate. (2R)-3-Sulfolactate + NAD+ <=> 3-Sulfopyruvate + NADH + H+ (R07136, EC 1.1.1.37). Catalysed by malate dehydrogenase: mdh.
Trimethylamine => 2-(Methylthio)ethanesulfonate. Trimethylamine + Coenzyme M <=> 2-(Methylthio)ethanesulfonate + Dimethylamine (R09124, EC 2.1.1.250). Catalysed by trimethylamine---corrinoid protein Co-methyltransferase: DSCW_06620, mttB_1 (DSCW_06680), DSCW_13540, mttB_2 (DSCW_28700), mttB_3 (DSCW_34480), DSCW_34910, DSCW_34950, DSCW_41630, DSCW_61500, mttB_4 (DSCW_61570), mttB_5 (DSCW_62220).
D-Fructose 1,6-bisphosphate => D-Fructose 6-phosphate. D-Fructose 1,6-bisphosphate + H2O <=> D-Fructose 6-phosphate + Orthophosphate (R00762, EC 3.1.3.11). Catalysed by fructose 1,6-bisphosphate aldolase/phosphatase: DSCW_57600.
CO2 <=> CO. CO + H2O + 2 Oxidized ferredoxin <=> CO2 + 2 Reduced ferredoxin + 2 H+ (R07157, EC 1.2.7.4). Catalysed by anaerobic carbon-monoxide dehydrogenase iron sulfur subunit: DSCW_41590; anaerobic carbon-monoxide dehydrogenase catalytic subunit: cooS_1 (DSCW_28520), cooS_2 (DSCW_41580), cooS_3 (DSCW_47510).
CO => Acetyl-CoA. Acetyl-CoA + Tetrahydrosarcinapterin <=> CoA + 5-Methyl-H4SPT + CO (R10219). Catalysed by acetyl-CoA decarbonylase/synthase, CODH/ACS complex subunit delta: DSCW_28510; acetyl-CoA decarbonylase/synthase, CODH/ACS complex subunit gamma: DSCW_28540.
L-Serine => 5,10-Methylenetetrahydromethanopterin. L-Serine + 5,6,7,8-Tetrahydromethanopterin <=> 5,10-Methylenetetrahydromethanopterin + Glycine + H2O (R09099, EC 2.1.2.1). Catalysed by glycine hydroxymethyltransferase: glyA_1, glyA_2.
2-Phospho-D-glycerate <=> 3-Phospho-D-glycerate (R01518, EC 5.4.2.12). Catalysed by 2,3-bisphosphoglycerate-independent phosphoglycerate mutase: gpmI (DSCW_54190); 2,3-bisphosphoglycerate-independent phosphoglycerate mutase: DSCW_15580.
CO2 => Formate. Formate + NADP+ <=> CO2 + NADPH + H+ (R00134, EC 1.17.1.10). Catalysed by formate dehydrogenase (NADP+) beta subunit: DSCW_19530, DSCW_24100, DSCW_39410.
Formate => CO2. Formate + NAD+ <=> H+ + CO2 + NADH (R00519, EC 1.17.1.9). Catalysed by formate dehydrogenase major subunit: fdnG-3 (DSCW_31080), fdhA (DSCW_46380); formate dehydrogenase iron-sulfur subunit: DSCW_31070, DSCW_33260, DSCW_46390.
Formate => CO2. Formate + Coenzyme F420 <=> CO2 + Reduced coenzyme F420 (R10797, EC 1.17.98.3). Catalysed by formate dehydrogenase (coenzyme F420) alpha subunit: DSCW_21250.
Formylmethanofuran => Formate. Formylmethanofuran + H2O <=> Formate + Methanofuran (R08060, EC 1.2.7.12). Catalysed by formylmethanofuran dehydrogenase subunit E: DSCW_27200.
Acetyl-CoA => Pyruvate. 2 Reduced ferredoxin + Acetyl-CoA + CO2 + 2 H+ <=> 2 Oxidized ferredoxin + Pyruvate + CoA (R01196, EC 1.2.7.1). Catalysed by pyruvate ferredoxin oxidoreductase alpha subunit: porA (DSCW_62040); pyruvate ferredoxin oxidoreductase beta subunit: DSCW_62050; pyruvate ferredoxin oxidoreductase gamma subunit: DSCW_62020.
Pyruvate => Phosphoenolpyruvate. ATP + Pyruvate + H2O <=> AMP + Phosphoenolpyruvate + Orthophosphate (R00199, EC 2.7.9.2). Catalysed by pyruvate, water dikinase: DSCW_28750, DSCW_65170.
Coenzyme F420 => Reduced coenzyme F420. Coenzyme F420 + Hydrogen <=> Reduced coenzyme F420 (R03025, EC 1.12.98.1). Catalysed by coenzyme F420 hydrogenase subunit beta: DSCW_39800; coenzyme F420 hydrogenase subunit delta: DSCW_39770.

[Compounds on the reference map, across all species]
CO2; Pyruvate; Acetyl-CoA; Acetate; Oxaloacetate; Glycine; Glyoxylate; Formate; L-Serine; Formaldehyde; Phosphoenolpyruvate; L-Tyrosine; D-Fructose 6-phosphate; Tetrahydrofolate; Glycerone phosphate; D-Glyceraldehyde 3-phosphate; Methanol; 5,10-Methylenetetrahydrofolate; (S)-Malate; Hydroxypyruvate; Glycerone; 3-Phospho-D-glycerate; D-Ribulose 5-phosphate; Methylamine; Acetyl phosphate; D-Xylulose 5-phosphate; CO; D-Glycerate; 2-Oxoadipate; D-Fructose 1,6-bisphosphate; Tyramine; Dimethylamine; Trimethylamine; Sulfoacetaldehyde; 2-Phospho-D-glycerate; Methanofuran; Coenzyme F420; Formylmethanofuran; O-Phospho-L-serine; S-Formylglutathione; N-Methyl-L-glutamate; Reduced coenzyme F420; Trimethylamine N-oxide; 5,6,7,8-Tetrahydromethanopterin; 5-Formyl-5,6,7,8-tetrahydromethanopterin; Methane; 3-Phosphonooxypyruvate; Coenzyme M; 2-(Methylthio)ethanesulfonate; 5,10-Methenyltetrahydromethanopterin; L-Malyl-CoA; 5,10-Methylenetetrahydromethanopterin; 5-Methyl-5,6,7,8-tetrahydromethanopterin; Coenzyme B; 5-Amino-6-(1-D-ribitylamino)uracil; Coenzyme M 7-mercaptoheptanoylthreonine-phosphate heterodisulfide; 3-Sulfopyruvate; D-arabino-Hex-3-ulose 6-phosphate; (2R)-O-Phospho-3-sulfolactate; (2R)-3-Sulfolactate; S-(Hydroxymethyl)glutathione; (R)-(Homo)2-citrate; 2-Oxopimelate; 2-Oxosuberate; 7-Oxoheptanoic acid; 7-Mercaptoheptanoic acid; 7-Mercaptoheptanoylthreonine; (-)-threo-Iso(homo)2-citrate; (R)-(Homo)3-citrate; (-)-threo-Iso(homo)3-citrate; 5-Methyl-H4SPT; Tetrahydrosarcinapterin; Coenzyme F420-3; Coenzyme F420-1; Coenzyme F420-0; 7,8-Didemethyl-8-hydroxy-5-deazariboflavin; (2S)-Lactyl-2-diphospho-5'-guanosine; (2S)-2-Phospholactate; cis-(Homo)2-aconitate; cis-(Homo)3-aconitate; gamma-Glutamyltyramine; (5-Formylfuran-3-yl)methyl phosphate; [5-(Aminomethyl)furan-3-yl]methyl phosphate; [5-(Aminomethyl)furan-3-yl]methyl diphosphate; (4-{4-[2-(gamma-L-Glutamylamino)ethyl]phenoxymethyl}furan-2-yl)methanamine; 5-Amino-5-(4-hydroxybenzyl)-6-(D-ribitylimino)-5,6-dihydrouracil; Dehydro coenzyme F420-0; Enolpyruvoyl-2-diphospho-5'-guanosine

[Modules complete in this genome]
Serine biosynthesis, glycerate-3P => serine (M00020)

[Related pathways]
Glycolysis / Gluconeogenesis; Pentose phosphate pathway; Glycine, serine and threonine metabolism; Lysine biosynthesis; Glyoxylate and dicarboxylate metabolism; Other carbon fixation pathways; Riboflavin metabolism; Folate biosynthesis; Nitrogen metabolism; Sulfur metabolism
